Lipoprotein biosynthesis (N-acyl transfer) in Mycolicibacterium aurum

Class: Protein modification. Proteins placed by automatic annotation (unreviewed entries).

Member: apolipoprotein N-acyltransferase (EC 2.3.1.269). Genes: lnt (NCTC10437_03290, A0A448IU42)
  N-terminal S-1,2-diacyl-sn-glyceryl-L-cysteinyl-[lipoprotein] + a glycerophospholipid = N-acyl-S-1,2-diacyl-sn-glyceryl-L-cysteinyl-[lipoprotein] + a 2-acyl-sn-glycero-3-phospholipid + H(+) [RHEA:48228]
